Chlorophyll cycle

Organism: Vigna unguiculata
Source: Plant Reactome R-VUN-1119320; GO: chlorophyll cycle (GO:0033354)

Inferred computationally, by protein orthology, from the curated rice pathway; names of forms and residue numbers follow that pathway's proteins.

Parent pathway: Cofactor biosyntheses

Steps:

Step 1: chlorophyll a+diphosphate->chlorophyllide a+phytyl-PP
chlorophyll a + PPi → chlorophyllide a + phytyl-PP
Compartment: plastid stroma
Where:
  phytyl-PP = (E)-3,7,11,15-tetramethylhexadec-2-en-1-yl diphosphate